Organism: Clostridium manihotivorum. Proteins placed by automatic annotation (unreviewed entries).

Sub-pathway: GMP from XMP (L-Gln route)
Step 1 of 1: GMP synthase (glutamine-hydrolyzing) (EC 6.3.5.2). Genes: guaA (C1I91_05550, A0A3R5QWI6)
  XMP + L-glutamine + ATP + H2O = GMP + L-glutamate + AMP + diphosphate + 2 H(+) [RHEA:11680]

Pathway: GMP biosynthesis (purine metabolism) in Clostridium manihotivorum.
